Organism: Beta vulgaris

Inferred computationally, by protein orthology, from the curated rice pathway; names of forms and residue numbers follow that pathway's proteins.

Steps, following the curated links (steps without a link are placed after those that make their inputs):

(1) 4-coumaroyl-CoA+coumaroyl-CoA+NADPH->coumaraldehyde+NADP++coenzyme A
Equation: 4-coumaroyl-CoA + coumaroyl-CoA + NADPH + H+ -> coumaraldehyde + NADP+ + CoA-SH
Takes place in: cytosol
Catalyst: LOC104904880, cinnamoyl-CoA reductase (NADP+) activity (EC 1.2.1.44)
Where:
  CoA-SH = coenzyme A(4-)
Followed by: step 2

(2) coumaraldehyde+NADPH->coumaryl-alcohol+NADP+
Equation: coumaraldehyde + NADPH + H+ -> coumaryl-alcohol + NADP+
Takes place in: cytosol

(3) feruloyl-CoA+NADPH->coniferyl aldehyde+NADP++coenzyme A
Equation: feruloyl-CoA + NADPH -> coniferyl aldehyde + NADP+ + CoA-SH
Takes place in: cytosol
Catalyst: LOC104904880, cinnamoyl-CoA reductase (NADP+) activity (EC 1.2.1.44)
Where:
  feruloyl-CoA = trans-feruloyl-CoA
Followed by: step 4, step 5

(4) coniferyl aldehyde+NADPH+O2->5-hydroxy-coniferaldehyde+NADP++H2O
Equation: NADPH + O2 + H+ + coniferyl aldehyde -> 5-hydroxy-coniferaldehyde + NADP+ + H2O
Takes place in: cytosol
Catalyst: LOC104895114, monooxygenase activity

(5) coniferyl aldehyde+NADPH->coniferyl alcohol+NADP+
Equation: coniferyl aldehyde + NADPH + H+ -> coniferyl alcohol + NADP+
Takes place in: cytosol
Catalyst: LOC104904943, cinnamyl-alcohol dehydrogenase activity (EC 1.1.1.195)
Where:
  coniferyl alcohol = coniferol

(6) 4-coumaroylshikimate+NADPH+O2->caffeoylshikimate+NADP++H2O
Equation: 4-coumaroylshikimate + NADPH + H+ + O2 -> caffeoylshikimate + NADP+ + H2O
Takes place in: cytosol
Catalyst: Homologues of 5-O-(4-coumaroyl)-D-quinate 3'-monooxygenase (LOC_OS05G41440.1), monooxygenase activity
Where:
  4-coumaroylshikimate = 4-coumaroylshikimic acid
  Homologues of 5-O-(4-coumaroyl)-D-quinate 3'-monooxygenase (LOC_OS05G41440.1) = any of LOC104889547, LOC104887604

(7) 4-coumaroylquinate+NADPH+O2->caffeoylquinate+NADP++H2O
Equation: 4-coumaroylquinate + NADPH + H+ + O2 -> caffeoylquinate + NADP+ + H2O
Takes place in: cytosol
Catalyst: Homologues of 5-O-(4-coumaroyl)-D-quinate 3'-monooxygenase (LOC_OS05G41440.1), monooxygenase activity

(8) sinapaldehyde+NADPH->sinapyl-alcohol+NADP+
Equation: sinapaldehyde + NADPH + H+ -> sinapyl-alcohol + NADP+
Takes place in: cytosol
Catalyst: LOC104904943, cinnamyl-alcohol dehydrogenase activity (EC 1.1.1.195)
Where:
  sinapaldehyde = (E)-sinapaldehyde

Members (5): LOC104887604, LOC104889547, LOC104895114, LOC104904880, LOC104904943

These steps make up the pathway: Phenylpropanoid biosynthesis
Plant Reactome R-BVU-1119316; GO: phenylpropanoid biosynthetic process (GO:0009699)

Part of: Secondary metabolism